MapMan bin: Solute transport > carrier-mediated transport > DMT superfamily > NST-TPT group > nucleotide sugar transporter (UTR6)
Species: Arabidopsis thaliana
Database: MapMan bin assignment (MapMan store resource 532)
Identifier: 24.2.1.1.6
Parent bin: Solute transport > carrier-mediated transport > DMT superfamily > NST-TPT group

Genes assigned to this bin (2):
- AT2G43240 (Nucleotide-sugar transporter family protein)
- UTR6 (UDP-galactose transporter 6)
